Organism: Populus trichocarpa
Source: PlantRegMap
Method: promoter scan with the factor's binding motif, no further support

Genes with the motif in their promoter (590):
Potri.004G196800, Potri.011G163100, Potri.002G126900, Potri.003G146200, Potri.018G100200, Potri.017G001000, Potri.009G152500, Potri.004G138700, Potri.016G098500, Potri.002G218100, Potri.017G062100, Potri.015G083700, Potri.014G101800, Potri.015G111200, Potri.019G011500, Potri.016G079200, Potri.001G378000, Potri.004G037300, Potri.004G177500, Potri.016G139300, Potri.005G176200, Potri.005G131900, Potri.018G118800, Potri.016G125700, Potri.017G091500,
Potri.001G339100, Potri.005G205400, Potri.010G233900, Potri.018G050700, Potri.004G227700, Potri.008G224800, Potri.013G122000, Potri.T177000, Potri.T088900, Potri.007G008500, Potri.002G085000, Potri.013G077800, Potri.003G211300, Potri.008G111600, Potri.001G086800, Potri.002G129200, Potri.005G047300, Potri.007G099100, Potri.017G088600, Potri.001G157600, Potri.001G280500, Potri.016G057300, Potri.T152600, Potri.001G451700, Potri.T013300,
Potri.005G082700, Potri.T133600, Potri.005G171600, Potri.005G100300, Potri.012G109300, Potri.003G211800, Potri.019G050900, Potri.008G021100, Potri.004G174800, Potri.014G078700, Potri.006G085600, Potri.009G121800, Potri.002G023200, Potri.006G022600, Potri.015G020600, Potri.001G234600, Potri.009G134500, Potri.013G091200, Potri.004G014800, Potri.018G116400, Potri.005G138900, Potri.016G094300, Potri.016G027900, Potri.001G263300, Potri.018G046100,
Potri.011G138400, Potri.003G000100, Potri.T170000, Potri.007G136300, Potri.008G092800, Potri.006G156000, Potri.002G007800, Potri.018G057100, Potri.006G137000, Potri.014G038500, Potri.006G000100, Potri.008G004100, Potri.004G219000, Potri.010G167000, Potri.009G061600, Potri.006G157200, Potri.010G111000, Potri.001G171400, Potri.018G009500, Potri.004G149200, Potri.014G191700, Potri.010G166900, Potri.004G212900, Potri.004G230100, Potri.001G383300,
Potri.002G225800, Potri.004G066300, Potri.002G087700, Potri.006G000400, Potri.002G160300, Potri.001G401000, Potri.001G450600, Potri.011G042500, Potri.005G230000, Potri.015G033800, Potri.006G155800, Potri.006G170400, Potri.002G061900, Potri.002G057600, Potri.005G155800, Potri.019G004500, Potri.014G179100, Potri.005G030200, Potri.007G041800, Potri.019G109100, Potri.T111700, Potri.001G376600, Potri.005G162300, Potri.003G163000, Potri.019G098100,
Potri.015G069000, Potri.018G095900, Potri.004G011700, Potri.006G078700, Potri.003G128900, Potri.006G161700, Potri.008G106500, Potri.011G028900, Potri.015G068300, Potri.017G018300, Potri.018G149900, Potri.015G128000, Potri.014G070700, Potri.001G087100, Potri.014G130100, Potri.005G021200, Potri.013G047800, Potri.001G022900, Potri.013G114700, Potri.015G008800, Potri.014G130600, Potri.016G117600, Potri.001G028700, Potri.002G211800, Potri.003G096000,
Potri.006G097300, Potri.003G110400, Potri.004G181300, Potri.001G028400, Potri.010G188000, Potri.006G223400, Potri.012G127300, Potri.012G015700, Potri.019G132400, Potri.013G091900, Potri.013G132200, Potri.011G040300, Potri.014G167900, Potri.007G141600, Potri.005G119800, Potri.T088400, Potri.008G006600, Potri.010G066600, Potri.004G001100, Potri.002G139600, Potri.013G026000, Potri.003G075900, Potri.012G021600, Potri.001G460000, Potri.015G061400,
Potri.001G228800, Potri.009G170400, Potri.T084900, Potri.006G103000, Potri.004G155500, Potri.013G088500, Potri.001G383500, Potri.002G191500, Potri.015G113300, Potri.001G312200, Potri.001G464200, Potri.009G019200, Potri.001G254100, Potri.004G030300, Potri.019G086800, Potri.001G337300, Potri.001G185400, Potri.010G134300, Potri.019G035300, Potri.T027000, Potri.010G138400, Potri.016G121400, Potri.019G020300, Potri.001G264000, Potri.015G073000,
Potri.013G030600, Potri.007G119800, Potri.018G072700, Potri.001G263000, Potri.011G085400, Potri.005G203800, Potri.010G148200, Potri.005G175700, Potri.017G076800, Potri.016G136900, Potri.007G094800, Potri.019G079100, Potri.001G273300, Potri.014G191500, Potri.016G040800, Potri.001G089900, Potri.007G110400, Potri.007G085100, Potri.008G120600, Potri.013G086200, Potri.017G017400, Potri.001G314500, Potri.001G144500, Potri.002G203600, Potri.004G212500,
Potri.016G102100, Potri.016G081900, Potri.008G062300, Potri.001G228000, Potri.001G026900, Potri.010G245300, Potri.006G057000, Potri.006G090100, Potri.005G174900, Potri.007G077000, Potri.010G251400, Potri.001G010200, Potri.006G155400, Potri.005G098100, Potri.005G075500, Potri.014G158900, Potri.005G153300, Potri.006G267500, Potri.002G029100, Potri.004G029600, Potri.002G116100, Potri.001G210700, Potri.004G006300, Potri.005G173000, Potri.010G120500,
Potri.013G152200, Potri.001G214400, Potri.001G295100, Potri.010G021300, Potri.013G032600, Potri.002G130100, Potri.005G181900, Potri.008G213600, Potri.015G013300, Potri.017G124900, Potri.010G039400, Potri.004G088400, Potri.007G000300, Potri.007G136100, Potri.008G218600, Potri.018G001900, Potri.009G077800, Potri.006G161600, Potri.012G103300, Potri.013G004300, Potri.001G223000, Potri.004G210300, Potri.017G043200, Potri.012G036800, Potri.005G237700,
Potri.T084800, Potri.016G062600, Potri.013G099800, Potri.018G100600, Potri.009G082100, Potri.001G309200, Potri.008G125900, Potri.T031700, Potri.T126000, Potri.013G054600, Potri.001G466800, Potri.004G047200, Potri.016G138900, Potri.001G408200, Potri.T137400, Potri.012G114800, Potri.012G105200, Potri.016G068400, Potri.002G246000, Potri.001G123900, Potri.001G470300, Potri.004G219700, Potri.001G266200, Potri.010G041000, Potri.004G093600,
Potri.010G022400, Potri.013G072900, Potri.T099000, Potri.001G463700, Potri.019G065300, Potri.003G179900, Potri.010G088000, Potri.018G146700, Potri.004G031900, Potri.003G153300, Potri.010G028300, Potri.019G104900, Potri.005G233600, Potri.001G451800, Potri.017G051300, Potri.006G133400, Potri.011G099300, Potri.002G129600, Potri.008G039800, Potri.003G138000, Potri.018G099600, Potri.005G085300, Potri.014G022400, Potri.016G051700, Potri.010G182700,
Potri.T076700, Potri.015G035300, Potri.005G047400, Potri.002G003600, Potri.006G212400, Potri.001G154000, Potri.011G148700, Potri.018G145500, Potri.016G122700, Potri.013G038500, Potri.001G328300, Potri.001G070300, Potri.003G014800, Potri.012G054400, Potri.T140000, Potri.007G131700, Potri.005G171000, Potri.008G037600, Potri.008G145600, Potri.015G107700, Potri.015G106900, Potri.004G203200, Potri.012G078400, Potri.016G122000, Potri.007G059700,
Potri.017G072100, Potri.011G044600, Potri.005G111500, Potri.006G131700, Potri.001G222700, Potri.007G032700, Potri.004G146100, Potri.002G059200, Potri.005G206600, Potri.007G086300, Potri.007G061000, Potri.004G167600, Potri.002G091100, Potri.009G097300, Potri.010G135400, Potri.013G148900, Potri.014G060700, Potri.T047200, Potri.004G166300, Potri.006G102400, Potri.003G210700, Potri.001G194700, Potri.001G358200, Potri.003G000300, Potri.009G147300,
Potri.007G100900, Potri.T091100, Potri.003G008500, Potri.004G176500, Potri.001G232800, Potri.T144200, Potri.004G205700, Potri.001G308900, Potri.001G032800, Potri.011G163700, Potri.012G112600, Potri.017G090100, Potri.011G033700, Potri.007G097900, Potri.002G071600, Potri.003G073000, Potri.015G137800, Potri.012G052500, Potri.004G098600, Potri.008G151200, Potri.001G019100, Potri.004G207000, Potri.010G082000, Potri.018G001600, Potri.013G020500,
Potri.017G059900, Potri.015G058700, Potri.006G225400, Potri.006G071300, Potri.013G042300, Potri.007G090200, Potri.013G133200, Potri.015G004700, Potri.010G053700, Potri.007G089900, Potri.014G112000, Potri.001G136800, Potri.014G012200, Potri.004G156800, Potri.006G153800, Potri.001G000100, Potri.019G100300, Potri.015G147700, Potri.005G074300, Potri.004G064200, Potri.014G192500, Potri.008G012100, Potri.014G171800, Potri.001G013800, Potri.014G160600,
Potri.006G167500, Potri.013G042600, Potri.005G004800, Potri.005G083800, Potri.018G015100, Potri.001G148200, Potri.015G000100, Potri.003G211600, Potri.001G056200, Potri.014G015700, Potri.004G105500, Potri.008G049100, Potri.016G020900, Potri.015G141900, Potri.001G142500, Potri.003G211700, Potri.002G193400, Potri.004G203600, Potri.005G150300, Potri.004G046500, Potri.012G048000, Potri.012G086900, Potri.015G069400, Potri.008G001800, Potri.T004000,
Potri.T174600, Potri.013G038100, Potri.T084700, Potri.002G173100, Potri.001G258800, Potri.017G110100, Potri.010G159100, Potri.009G008300, Potri.004G090900, Potri.005G186000, Potri.007G069300, Potri.006G102200, Potri.001G209600, Potri.005G010500, Potri.003G053300, Potri.018G093900, Potri.013G041900, Potri.001G181200, Potri.001G026200, Potri.001G266300, Potri.005G206500, Potri.017G029100, Potri.014G000100, Potri.011G081800, Potri.005G173100,
Potri.012G111200, Potri.004G210000, Potri.001G460100, Potri.001G081000, Potri.010G071700, Potri.001G238200, Potri.006G209700, Potri.001G223100, Potri.002G118500, Potri.012G022100, Potri.006G065000, Potri.008G164800, Potri.010G174100, Potri.012G046800, Potri.006G009400, Potri.001G438000, Potri.008G157100, Potri.011G155900, Potri.014G008100, Potri.001G331300, Potri.004G150200, Potri.012G113200, Potri.002G045200, Potri.011G081900, Potri.001G101200,
Potri.014G138300, Potri.T085100, Potri.015G128300, Potri.002G000800, Potri.010G161400, Potri.011G085300, Potri.007G020800, Potri.010G251300, Potri.001G181600, Potri.011G155600, Potri.T008200, Potri.002G045100, Potri.010G175000, Potri.001G280600, Potri.018G119000, Potri.001G287000, Potri.010G140000, Potri.003G075500, Potri.016G042200, Potri.001G164600, Potri.018G069000, Potri.003G050800, Potri.005G002700, Potri.007G086000, Potri.009G147200,
Potri.005G233700, Potri.007G062000, Potri.T082100, Potri.006G075000, Potri.004G123300, Potri.012G120100, Potri.014G155700, Potri.014G145900, Potri.001G174700, Potri.005G065900, Potri.011G103100, Potri.002G090900, Potri.017G053500, Potri.T030500, Potri.015G117100, Potri.010G158000, Potri.006G091600, Potri.002G093400, Potri.010G182200, Potri.001G242400, Potri.008G189800, Potri.010G072800, Potri.003G059300, Potri.003G108200, Potri.005G132000,
Potri.018G011200, Potri.018G121900, Potri.019G004000, Potri.007G028600, Potri.003G210600, Potri.001G002400, Potri.013G017900, Potri.014G186700, Potri.014G024000, Potri.015G114600, Potri.014G198300, Potri.002G085200, Potri.016G083000, Potri.009G013800, Potri.005G219400, Potri.001G418600, Potri.014G029100, Potri.006G234000, Potri.006G115800, Potri.004G151100, Potri.010G195000, Potri.002G192200, Potri.005G142000, Potri.016G050400, Potri.003G109300,
Potri.008G051000, Potri.008G149900, Potri.015G005500, Potri.001G136900, Potri.008G065200, Potri.T043600, Potri.011G035700, Potri.018G122100, Potri.011G161900, Potri.001G348300, Potri.T124200, Potri.016G074100, Potri.005G087800, Potri.018G042100, Potri.004G115800

Regulon: Potri.001G066900 targets
